Organism: Utricularia gibba
Source: MapMan bin assignment (PLAZA 5.0)

Genes assigned to this bin (1):
- unitig_21.g20189

MapMan bin: Chromatin organisation > post-translational histone modification > histone acetylation > NuA4 histone acetyltransferase complex > Piccolo module > acetyltransferase component HAM
Identifier: 12.3.1.1.1.3
Parent bin: Chromatin organisation > post-translational histone modification > histone acetylation > NuA4 histone acetyltransferase complex > Piccolo module
